# Chloroalkane and chloroalkene degradation - Shewanella acanthi
KEGG pathway sach00625
Organism: Shewanella acanthi (Prokaryotes > Bacteria > other Gammaproteobacteria > Shewanella)
The steps and any description are KEGG's general ones. This genome's genes are matched to them by orthology.
Only part of this genome's gene assignments is listed here.
Class: Metabolism > Xenobiotics biodegradation and metabolism

## Reactions
trans-3-Chloro-2-propene-1-ol => trans-3-Chloroallyl aldehyde. trans-3-Chloro-2-propene-1-ol + NAD+ <=> trans-3-Chloroallyl aldehyde + NADH + H+ (R05233, EC 1.1.1.1). Catalysed by alcohol dehydrogenase: yiaY (K0H61_12285).
cis-3-Chloro-2-propene-1-ol => cis-3-Chloroallyl aldehyde. cis-3-Chloro-2-propene-1-ol + NAD+ <=> cis-3-Chloroallyl aldehyde + NADH + H+ (R05234, EC 1.1.1.1). Catalysed by alcohol dehydrogenase: yiaY.
